AGORA2 Barnesiella viscericola DSM 18177: NAD metabolism
Organism: Barnesiella viscericola DSM 18177
14 reactions and 10 genes.

- L-aspartate + H2O + O2 -> Hydrogen peroxide + Ammonium + Oxaloacetate in the cytosol. L-aspartate oxidase (EC 1.4.3.16), encoded by nadB.
- L-aspartate + Fumarate -> H+ + Iminoaspartate + Succinate in the cytosol. L-aspartate oxidase (EC 1.4.3.16), no gene assigned.
- Dihydroxyacetone phosphate + Iminoaspartate -> 2 H2O + phosphate + quinolinate(2-) in the cytosol. quinolinate synthase (EC 4.1.99.-), encoded by nadA.
- 2 H+ + 5-Phospho-alpha-D-ribose 1-diphosphate + quinolinate(2-) -> CO2 + Nicotinate D-ribonucleotide + Diphosphate in the cytosol. Nicotinate-Nucleotide Diphosphorylase (Carboxylating) (EC 2.4.2.19), encoded by nadC.
- ATP + H+ + Nicotinate D-ribonucleotide -> Deamino-NAD+ + Diphosphate in the cytosol. Nicotinate-Nucleotide Adenylyltransferase (EC 2.7.7.1, 2.7.7.18), encoded by nadD.
- ATP + Deamino-NAD+ + Ammonium -> AMP + H+ + NAD+ + Diphosphate in the cytosol. NAD synthase (nh3) (EC 6.3.1.5, 6.3.5.1), encoded by BARVI_RS12395.
- ATP + Deamino-NAD+ + L-glutamine + H2O -> AMP + L-glutamate + H+ + NAD+ + Diphosphate in the cytosol. NAD Synthase (Glutamine-Hydrolysing) (EC 6.3.5.1), encoded by BARVI_RS12395.
- 5,6-Dimethylbenzimidazole + Nicotinate D-ribonucleotide -> N1-(5-Phospho-alpha-D-ribosyl)-5,6-dimethylbenzimidazole + H+ + Nicotinate in the cytosol. Nicotinate-nucleotide dimethylbenzimidazole phosphoribosyltransferase (EC 2.4.2.21), no gene assigned.
- H+ + Nicotinate + alpha-D-Ribose 1-phosphate <-> Nicotinate D-ribonucleoside + phosphate in the cytosol. nucleotide phosphatase (EC 2.4.2.1), encoded by BARVI_RS03920 or BARVI_RS05265.
- H2O + Nicotinate D-ribonucleotide -> Nicotinate D-ribonucleoside + phosphate in the cytosol. Nicotinate D-Ribonucleotide Phosphohydrolase (EC 3.1.3.-, 3.1.3.5), encoded by BARVI_RS09385 or BARVI_RS09390.
- L-aspartate + O2 -> Hydrogen peroxide + H+ + Iminoaspartate in the cytosol. L-aspartate oxidase (EC 1.4.3.16), encoded by nadB.
- ATP + NAD+ -> ADP + H+ + NADP+ in the cytosol. NAD Kinase (EC 2.7.1.23), encoded by BARVI_RS08890.
- dTTP + NAD+ -> dTDP + H+ + NADP+ in the cytosol. NAD kinase (dTTP) (EC 2.7.1.23), encoded by BARVI_RS08890.
- phosphate + N-Ribosylnicotinamide <-> H+ + Nicotinamide + alpha-D-Ribose 1-phosphate in the cytosol. Purine-Nucleoside Phosphorylase (EC 2.4.2.-, 2.4.2.1), encoded by BARVI_RS05265 or BARVI_RS03920.